Organism: Pontibacter actiniarum. Proteins placed by automatic annotation (unreviewed entries).

Sub-pathway: glycine from L-serine
Step 1 of 1: glycine hydroxymethyltransferase (EC 2.1.2.1). Genes: glyA (CA264_17045, A0A1X9YVP9)
  (6R)-5,10-methylene-5,6,7,8-tetrahydrofolate + glycine + H2O = (6S)-5,6,7,8-tetrahydrofolate + L-serine [RHEA:15481]

Pathway: glycine biosynthesis (amino-acid biosynthesis) in Pontibacter actiniarum.
